Organism: Capsicum annuum
Source: MapMan bin assignment (PLAZA 5.0)

Component (4):
CAN.G1241.4, CAN.G1241.6, CAN.G3484.1, CAN.G4329.1

Component (3):
CAN.G706.23 CAN.G656.28 CAN.G884.17

MapMan bin: Cell cycle organisation > mitosis and meiosis > meiotic recombination > DNA strand exchange > HOP2-MND1 presynaptic filament stabilization complex
Identifier: 13.3.5.4.5
Parent bin: Cell cycle organisation > mitosis and meiosis > meiotic recombination > DNA strand exchange
Child terms with annotated genes: Cell cycle organisation > mitosis and meiosis > meiotic recombination > DNA strand exchange > HOP2-MND1 presynaptic filament stabilization complex > component MND1 (4); Cell cycle organisation > mitosis and meiosis > meiotic recombination > DNA strand exchange > HOP2-MND1 presynaptic filament stabilization complex > component HOP2 (3)
